Organism: Dioscorea dumetorum
Source: MapMan bin assignment (PLAZA 5.0)

Genes assigned to this bin (1):
- DDU256G0042

MapMan bin: DNA damage response > homologous recombination repair (HR) > single-strand annealing (SSA) pathway > protein factor (RAD51B)
Identifier: 14.3.8.1
Parent bin: DNA damage response > homologous recombination repair (HR) > single-strand annealing (SSA) pathway
